Degradation of flavonoids - Saccharopolyspora sp. ASAGF58
KEGG pathway sacg00946
Organism: Saccharopolyspora sp. ASAGF58 (Prokaryotes > Bacteria > Actinomycetota > Saccharopolyspora)
The steps and any description are KEGG's general ones. This genome's genes are matched to them by orthology.
Class: Metabolism > Biosynthesis of other secondary metabolites

Flavonoids are polyphenolic compounds with the C6-C3-C6 skeleton structure. Natural flavonoids, including their O-glycoside and C-glycoside forms, are synthesized as plant secondary metabolites and thus ubiquitously found in foods of plant origin. Because of the potential health benefits of dietary flavonoids, there has been much interest in characterizing the involvement of gut microbiome and identifying key metabolites and their interactions. For example, equol metabolized from soy products is known to have estrogenic activity.

Reactions:
- Daidzin => Daidzein. Daidzin + H2O <=> Daidzein + beta-D-Glucose (R13051, EC 3.2.1.21). Catalysed by beta-glucosidase: FDZ84_18025; beta-glucosidase: FDZ84_37335.
- Genistin => Genistein. Genistin + H2O <=> Genistein + beta-D-Glucose (R13052, EC 3.2.1.21). Catalysed by beta-glucosidase: FDZ84_18025; beta-glucosidase: FDZ84_37335.
- Isoquercitrin => Quercetin. Isoquercitrin + H2O <=> Quercetin + beta-D-Glucose (R13065, EC 3.2.1.21). Catalysed by beta-glucosidase: FDZ84_18025; beta-glucosidase: FDZ84_37335.
- Naringenin 7-O-beta-D-glucoside => Naringenin. Naringenin 7-O-beta-D-glucoside + H2O <=> Naringenin + beta-D-Glucose (R13081, EC 3.2.1.21). Catalysed by beta-glucosidase: FDZ84_18025; beta-glucosidase: FDZ84_37335.
